Fatty acid beta-oxidation in Nocardia fluminea

Class: Lipid metabolism. Proteins placed by automatic annotation (unreviewed entries).

Member: enoyl-CoA hydratase (EC 4.2.1.17); 3-hydroxyacyl-CoA dehydrogenase (EC 1.1.1.35). Genes: ATK86_2763 (A0A2N3V9U4)
  a (3S)-3-hydroxyacyl-CoA = a (2E)-enoyl-CoA + H2O [RHEA:16105]
  a (3S)-3-hydroxyacyl-CoA + NAD(+) = a 3-oxoacyl-CoA + NADH + H(+) [RHEA:22432]
  a 4-saturated-(3S)-3-hydroxyacyl-CoA = a (3E)-enoyl-CoA + H2O [RHEA:20724]
Member: 3-hydroxyacyl-CoA dehydrogenase (EC 1.1.1.35). Genes: ATK86_6474 (A0A2N3VK42), ATK86_6484 (A0A2N3VK51), ATK86_6756 (A0A2N3VKX4)
  a (3S)-3-hydroxyacyl-CoA + NAD(+) = a 3-oxoacyl-CoA + NADH + H(+) [RHEA:22432]
Other members. Genes: ATK86_2643 (A0A2N3V9G7)
